A KEGG organism pathway
Organism: Gordonia rubripertincta (Prokaryotes > Bacteria > Actinomycetota > Gordonia)
The steps and any description are KEGG's general ones. This genome's genes are matched to them by orthology.

Reaction sequence 1:
(1) L-Glutamate => 4-Aminobutanoate. L-Glutamate <=> 4-Aminobutanoate + CO2 (R00261, EC 4.1.1.15). Catalysed by glutamate decarboxylase: gadB (GCWB2_01500).
(2) 4-Aminobutanoate <=> Succinate semialdehyde. 4-Aminobutanoate + 2-Oxoglutarate <=> Succinate semialdehyde + L-Glutamate (R01648, EC 2.6.1.19). Catalysed by 4-aminobutyrate aminotransferase: davT (GCWB2_20400).
(3) Succinate semialdehyde => Succinate. Succinate semialdehyde + NAD+ + H2O <=> Succinate + NADH + H+ (R00713, EC 1.2.1.16). Catalysed by succinate-semialdehyde dehydrogenase / glutarate-semialdehyde dehydrogenase: gabD1 (GCWB2_00605), gabD3 (GCWB2_04945), gabD4 (GCWB2_11030), gabD6 (GCWB2_20410). Alternatively: Succinate semialdehyde + NADP+ + H2O <=> Succinate + NADPH + H+ (R00714, EC 1.2.1.16, 1.2.1.79). Catalysed by succinate-semialdehyde dehydrogenase / glutarate-semialdehyde dehydrogenase: gabD1, gabD3, gabD4, gabD6.

Reaction sequence 2 (genes listed for only part of it):
(1) Acetyl-CoA <=> Acetoacetyl-CoA. 2 Acetyl-CoA <=> CoA + Acetoacetyl-CoA (R00238, EC 2.3.1.16, 2.3.1.9). Catalysed by acetyl-CoA C-acetyltransferase: caiD10 (GCWB2_17405), fadI2 (GCWB2_22040), GCWB2_09515, fadA9 (GCWB2_22335), fadA2 (GCWB2_01965), paaJ1 (GCWB2_02155), GCWB2_02240, GCWB2_02250, GCWB2_19925, fadA8 (GCWB2_19945), pcaF (GCWB2_20045), GCWB2_03185, thlA2 (GCWB2_07565), GCWB2_11735, fadA7 (GCWB2_11895), fadA4 (GCWB2_08055), bktB1 (GCWB2_20700), bktB2 (GCWB2_20935).
(2) Acetoacetyl-CoA + Acetyl-CoA => (S)-3-Hydroxy-3-methylglutaryl-CoA. (S)-3-Hydroxy-3-methylglutaryl-CoA + CoA <=> Acetyl-CoA + H2O + Acetoacetyl-CoA (R01978, EC 2.3.3.10). Catalysed by hydroxymethylglutaryl-CoA synthase: GCWB2_02245.
(3) (S)-3-Hydroxy-3-methylglutaryl-CoA => Acetoacetate + Acetyl-CoA. (S)-3-Hydroxy-3-methylglutaryl-CoA <=> Acetyl-CoA + Acetoacetate (R01360, EC 4.1.3.4). Catalysed by hydroxymethylglutaryl-CoA lyase: yngG1 (GCWB2_00545), yngG2 (GCWB2_10185).
(4) Acetoacetate <=> (R)-3-Hydroxybutanoate. Reaction R01361. No gene is listed for this step.
(5) From the product of step 3: Acetoacetate => Acetone. Reaction R01366. No gene is listed for this step.

Further reactions:
* Acetoacetate <=> Acetoacetyl-CoA. Succinyl-CoA + Acetoacetate <=> Succinate + Acetoacetyl-CoA (R00410, EC 2.8.3.5). Catalysed by 3-oxoacid CoA-transferase subunit A: scoA (GCWB2_20690); 3-oxoacid CoA-transferase subunit B: scoB (GCWB2_20685).
* Acetoacetate => Acetoacetyl-CoA. ATP + Acetoacetate + CoA <=> AMP + Diphosphate + Acetoacetyl-CoA (R01357, EC 6.2.1.16). Catalysed by acetoacetyl-CoA synthetase: acsA4 (GCWB2_06985).
* Propan-2-ol <=> Acetone. Propan-2-ol + NAD+ <=> Acetone + NADH + H+ (R10703, EC 1.1.1.-). Catalysed by alcohol dehydrogenase: adh3 (GCWB2_22025); NAD+-dependent secondary alcohol dehydrogenase Adh1: adhT2 (GCWB2_18410).
* Succinate <=> Fumarate. Quinone + Succinate <=> Hydroquinone + Fumarate (R02164, EC 1.3.5.1). Catalysed by succinate dehydrogenase flavoprotein subunit: sdhA1 (GCWB2_08730), sdhA2 (GCWB2_10040); succinate dehydrogenase iron-sulfur subunit: sdhB (GCWB2_08725), frdB (GCWB2_10045); succinate dehydrogenase cytochrome b subunit: GCWB2_08740; succinate dehydrogenase membrane anchor subunit: GCWB2_08735.
* Pyruvate => (S)-2-Acetolactate. (S)-2-Acetolactate + CO2 <=> 2 Pyruvate (R00226, EC 2.2.1.6). Catalysed by acetolactate synthase I/II/III large subunit: ilvB1 (GCWB2_06755), ilvB2 (GCWB2_16820); acetolactate synthase I/III small subunit: ilvH (GCWB2_16815).
* Butanal => Butanoyl-CoA. Butanal + CoA + NAD+ <=> Butanoyl-CoA + NADH + H+ (R01172, EC 1.2.1.10). Catalysed by acetaldehyde dehydrogenase: mhpF2 (GCWB2_17415), mhpF1 (GCWB2_04120).
* Crotonoyl-CoA <=> (S)-3-Hydroxybutanoyl-CoA. (S)-3-Hydroxybutanoyl-CoA <=> Crotonoyl-CoA + H2O (R03026, EC 4.2.1.17). Catalysed by enoyl-CoA hydratase: echA13 (GCWB2_20710), GCWB2_11715, GCWB2_04110, GCWB2_17030; 3-hydroxyacyl-CoA dehydrogenase / enoyl-CoA hydratase / 3-hydroxybutyryl-CoA epimerase: fadJ2 (GCWB2_22330), fadJ1 (GCWB2_01960).
* (S)-3-Hydroxybutanoyl-CoA <=> Acetoacetyl-CoA. (S)-3-Hydroxybutanoyl-CoA + NAD+ <=> Acetoacetyl-CoA + NADH + H+ (R01975, EC 1.1.1.35). Catalysed by 3-hydroxyacyl-CoA dehydrogenase / enoyl-CoA hydratase / 3-hydroxybutyryl-CoA epimerase: fadJ2, fadJ1.
* (S)-3-Hydroxybutanoyl-CoA <=> Acetoacetyl-CoA. (S)-3-Hydroxybutanoyl-CoA + NADP+ <=> Acetoacetyl-CoA + NADPH + H+ (R01976, EC 1.1.1.157). Catalysed by 3-hydroxybutyryl-CoA dehydrogenase: fadB3 (GCWB2_23965), fadB1 (GCWB2_03540), fadB2 (GCWB2_20550).
* (S)-3-Hydroxybutanoyl-CoA <=> (R)-3-Hydroxybutanoyl-CoA (R03276, EC 5.1.2.3). Catalysed by 3-hydroxyacyl-CoA dehydrogenase / enoyl-CoA hydratase / 3-hydroxybutyryl-CoA epimerase: fadJ2, fadJ1.
* (R)-3-Hydroxybutanoyl-CoA <=> Crotonoyl-CoA. (R)-3-Hydroxybutanoyl-CoA <=> Crotonoyl-CoA + H2O (R03027, EC 4.2.1.55). Catalysed by 3-hydroxybutyryl-CoA dehydratase: GCWB2_06260.
* (R)-3-Hydroxybutanoyl-CoA <=> Poly-beta-hydroxybutyrate. n (R)-3-Hydroxybutanoyl-CoA <=> Poly-beta-hydroxybutyrate + n CoA (R04254, EC 2.3.1.304). Catalysed by poly[(R)-3-hydroxyalkanoate] polymerase subunit PhaC: GCWB2_22800.
* Maleic acid <=> Fumarate (R01087, EC 5.2.1.1). Catalysed by maleate isomerase: maiA (GCWB2_20465).
* Succinyl-CoA <=> Succinate. Succinyl-CoA + Acetate <=> Acetyl-CoA + Succinate (R10343, EC 2.8.3.18). Catalysed by succinyl-CoA:acetate CoA-transferase: cat2 (GCWB2_12445).
* Propane => Propan-2-ol. Propane + NADH + H+ + Oxygen <=> Propan-2-ol + NAD+ + H2O (R10702, EC 1.14.13.227). Catalysed by propane 2-monooxygenase large subunit: mmoX (GCWB2_18380); propane 2-monooxygenase small subunit: mmoY (GCWB2_18390); propane monooxygenase reductase component: mmoC (GCWB2_18385); propane monooxygenase coupling protein: GCWB2_18395.

The pathway described above: Butanoate metabolism - Gordonia rubripertincta
KEGG pathway gru00650
Class: Metabolism > Carbohydrate metabolism

Modules complete in this genome:
* GABA (gamma-Aminobutyrate) shunt (M00027)
